Alternate Carbon Metabolism in Brachybacterium massiliense mt5
Subsystem of EMBL GEMs Brachybacterium massiliense mt5, a genome-scale metabolic model of Brachybacterium massiliense mt5. It holds 82 reactions and 75 genes.
The model file names no subsystems; reactions are grouped by the subsystem or pathway that their identifiers have in BiGG, VMH, KEGG or MetaCyc, so a group may be only a fragment of its pathway.

1. 5-dehydro-D-gluconate reductase, EC 1.1.1.69
   5-Dehydro-D-gluconate + H+ + NADPH <=> D-Gluconate + NADP+  (cytosol)
   Genes: WP_087485989.1

2. Gluconokinase, EC 2.7.1.12
   ATP + D-Gluconate => 6-Phospho-D-gluconate + ADP + H+  (cytosol)
   Genes: WP_087486094.1

3. N-acetylmuramate 6-phosphate hydrolase, EC 4.2.1.126
   N-acetylmuramate 6-phosphate + H2O => N-Acetyl-D-glucosamine 6-phosphate + D-Lactate  (cytosol)
   Genes: WP_087485597.1

4. N-acetylglucosamine-6-phosphate deacetylase, EC 3.5.1.25
   N-Acetyl-D-glucosamine 6-phosphate + H2O => Acetate + D-Glucosamine 6-phosphate  (cytosol)
   Genes: WP_087485476.1

5. Glucosamine-6-phosphate deaminase, EC 3.5.99.6
   D-Glucosamine 6-phosphate + H2O => D-Fructose 6-phosphate + Ammonium  (cytosol)
   Genes: WP_087483400.1 or WP_087485846.1

6. Mannitol-1-phosphate 5-dehydrogenase, EC 1.1.1.17
   D-Mannitol 1-phosphate + NAD+ <=> D-Fructose 6-phosphate + H+ + NADH  (cytosol)
   Genes: WP_087484696.1

7. Mannose-6-phosphate isomerase, EC 5.3.1.8
   D-Mannose 6-phosphate <=> D-Fructose 6-phosphate  (cytosol)
   Genes: WP_087483444.1 or WP_087483910.1

8. N-acetylmannosamine 6-phosphate epimerase, EC 5.1.3.9
   N-Acetyl-D-mannosamine 6-phosphate <=> N-Acetyl-D-glucosamine 6-phosphate  (cytosol)

9. Aldehyde dehydrogenase (propanal, NADP)
   H2O + NADP+ + Propanal => 2 H+ + NADPH + Propionate (n-C3:0)  (cytosol)
   Genes: WP_087484721.1

10. N-acetyl-D-mannosamine kinase, EC 2.7.1.60
   N-Acetyl-D-mannosamine + ATP => N-Acetyl-D-mannosamine 6-phosphate + ADP + H+  (cytosol)

11. L-fucose isomerase, EC 5.3.1.3
   D Arabinose <=> D-Ribulose  (cytosol)

12. L-arabinose isomerase, EC 5.3.1.4
   L-Arabinose <=> L-Ribulose  (cytosol)
   Genes: WP_087485957.1

13. L-ribulokinase (L-ribulose), EC 2.7.1.16
   ATP + L-Ribulose => ADP + H+ + L-Ribulose 5-phosphate  (cytosol)
   Genes: WP_087485993.1 or WP_087486421.1

14. L-ribulose-phosphate 4-epimerase, EC 5.1.3.4
   L-Ribulose 5-phosphate <=> D-Xylulose 5-phosphate  (cytosol)
   Genes: WP_087485956.1

15. Arginine deiminase, EC 3.5.3.6
   L-Arginine + H2O => L-Citrulline + Ammonium  (cytosol)
   Genes: WP_087483308.1

16. 6-phospho-beta-glucosidase
   H2O + 6pgg c => D-Glucose 6-phosphate + D-Glucose  (cytosol)
   Genes: WP_087485796.1 or WP_087486252.1

17. Phosphoglucomutase, EC 5.4.2.5
   D-Glucose 1-phosphate <=> D-Glucose 6-phosphate  (cytosol)
   Genes: WP_087484966.1 or WP_087485594.1 or WP_087485888.1

18. Alpha,alpha-trehalose-phosphate synthase (UDP-forming), EC 2.4.1.15
   D-Glucose 6-phosphate + UDPglucose => H+ + Alpha,alpha'-Trehalose 6-phosphate + UDP  (cytosol)
   Genes: WP_087485500.1

19. Trehalose-6-phosphate hydrolase, EC 3.2.1.93
   H2O + Alpha,alpha'-Trehalose 6-phosphate => D-Glucose 6-phosphate + D-Glucose  (cytosol)
   Genes: WP_087485470.1

20. Xylose isomerase, EC 5.3.1.5
   D-Glucose <=> D-Fructose  (cytosol)
   Genes: WP_087483896.1

21. Hexokinase (D-fructose:ATP), EC 2.7.1.4
   ATP + D-Fructose => ADP + D-Fructose 6-phosphate + H+  (cytosol)
   Genes: WP_087484817.1 or WP_087486322.1

22. 3,5-cyclic-nucleotide phosphodiesterase
   H2O + Cyclic diguanosine monophosphate => H+ + 5-Phosphoguanylyl(3->5)guanosine  (cytosol)
   Genes: WP_087484612.1

23. Diacetylchitobiose-6-phosphate hydrolase
   Diacetylchitobiose-6-phosphate + H2O => N-Acetyl-D-glucosamine + N-Acetyl-D-glucosamine 6-phosphate  (cytosol)
   Genes: WP_087486252.1

24. Deoxyribokinase, EC 2.7.1.15
   ATP + Deoxyribose => 2-Deoxy-D-ribose 5-phosphate + ADP + H+  (cytosol)
   Genes: WP_087484807.1 or WP_087486453.1

25. Deoxyribose-phosphate aldolase, EC 4.1.2.4
   2-Deoxy-D-ribose 5-phosphate => Acetaldehyde + Glyceraldehyde 3-phosphate  (cytosol)
   Genes: WP_087483454.1

26. Aldehyde dehydrogenase (acetaldehyde, NAD), EC 1.2.1.5
   Acetaldehyde + H2O + NAD+ => Acetate + 2 H+ + NADH  (cytosol)
   Genes: WP_087483777.1 or WP_087484721.1

27. Aldehyde dehydrogenase (acetaldehyde, NADP), EC 1.2.1.5
   Acetaldehyde + H2O + NADP+ => Acetate + 2 H+ + NADPH  (cytosol)
   Genes: WP_087484721.1

28. 2-dehydro-3-deoxy-6-phosphogalactonate aldolase, EC 4.1.2.55
   2-Dehydro-3-deoxy-D-galactonate 6-phosphate <=> Glyceraldehyde 3-phosphate + Pyruvate  (cytosol)
   Genes: WP_087486295.1

29. Methylisocitrate lyase, EC 4.1.3.30
   Methylisocitrate <=> Pyruvate + Succinate  (cytosol)
   Genes: WP_087483281.1

30. L-galactonate oxidoreductase, EC 1.1.1.
   L-Galactonate + NAD+ => H+ + NADH + D-Tagaturonate  (cytosol)
   Genes: WP_087484683.1

31. Glucuronate isomerase (D-galacturonate), EC 5.3.1.12
   D-Galacturonate <=> D-Tagaturonate  (cytosol)
   Genes: WP_087486097.1

32. Galactonate dehydratase, EC 4.2.1.6
   D-Galactonate => 2-Dehydro-3-deoxy-D-galactonate + H2O  (cytosol)
   Genes: WP_087486295.1 or WP_087486296.1

33. 2-dehydro-3-deoxygalactonokinase, EC 2.7.1.58
   2-Dehydro-3-deoxy-D-galactonate + ATP => 2-Dehydro-3-deoxy-D-galactonate 6-phosphate + ADP + H+  (cytosol)

34. A-galactosidase (melibiose), EC 3.2.1.22
   H2O + Melibiose => D-Galactose + D-Glucose  (cytosol)
   Genes: WP_087483942.1 or WP_087484654.1

35. Galactokinase, EC 2.7.1.6
   ATP + D-Galactose <=> ADP + Alpha-D-Galactose 1-phosphate + H+  (cytosol)
   Genes: WP_087484093.1

36. UDPglucose--hexose-1-phosphate uridylyltransferase, EC 2.7.7.12
   Alpha-D-Galactose 1-phosphate + UDPglucose <=> D-Glucose 1-phosphate + UDPgalactose  (cytosol)

37. UDPglucose 4-epimerase, EC 5.1.3.2
   UDPglucose <=> UDPgalactose  (cytosol)
   Genes: WP_087483607.1 or WP_087483666.1 or WP_087484514.1

38. Glucuronate isomerase (D-glucuronate), EC 5.3.1.12
   D-Glucuronate <=> D-Fructuronate  (cytosol)
   Genes: WP_087486097.1

39. Mannonate oxidoreductase, EC 1.1.1.57
   D-Mannonate + NAD+ <=> D-Fructuronate + H+ + NADH  (cytosol)
   Genes: WP_087485896.1

40. Hydroxypyruvate isomerase, EC 5.3.1.22
   Hydroxypyruvate <=> 2-Hydroxy-3-oxopropanoate  (cytosol)

41. Tartronate semialdehyde reductase, EC 1.1.1.60
   2-Hydroxy-3-oxopropanoate + H+ + NADH <=> (R)-Glycerate + NAD+  (cytosol)
   Genes: WP_087486223.1

42. Hydroxypyruvate reductase (NADH), EC 1.1.1.81
   H+ + Hydroxypyruvate + NADH => (R)-Glycerate + NAD+  (cytosol)
   Genes: WP_087484735.1 or WP_087485860.1

43. Hydroxypyruvate reductase (NADPH), EC 1.1.1.81
   H+ + Hydroxypyruvate + NADPH => (R)-Glycerate + NADP+  (cytosol)
   Genes: WP_087484735.1

44. L-idonate 5-dehydrogenase, EC 1.1.1.366
   5-Dehydro-D-gluconate + H+ + NADH <=> L-Idonate + NAD+  (cytosol)
   Genes: WP_087483453.1

45. L-indonate 5-dehydrogenase (NADP), EC 1.1.1.264
   5-Dehydro-D-gluconate + H+ + NADPH => L-Idonate + NADP+  (cytosol)
   Genes: WP_087483453.1

46. Ketoinositol reductase
   Myo-Inositol + NADP+ <=> H+ + NADPH + 2-Inosose  (cytosol)
   Genes: WP_087485806.1 or WP_087485850.1

47. B-galactosidase, EC 3.2.1.23
   H2O + Lactose => D-Galactose + D-Glucose  (cytosol)
   Genes: WP_087483857.1 or WP_087484824.1 or WP_087484996.1 or WP_087485694.1 or WP_087485800.1

48. B-galactosidase, EC 3.2.1.23
   H2O + Lactose => D-Galactose + D-Glucose  (periplasm)
   Genes: WP_087483693.1

49. D-mannonate hydrolyase, EC 4.2.1.8
   D-Mannonate => 2-Dehydro-3-deoxy-D-gluconate + H2O  (cytosol)

50. 2-dehydro-3-deoxygluconokinase, EC 2.7.1.45
   2-Dehydro-3-deoxy-D-gluconate + ATP => 2-Dehydro-3-deoxy-D-gluconate 6-phosphate + ADP + H+  (cytosol)
   Genes: WP_087486298.1

51. Maltose trehalose isomerase, EC 5.4.99.16
   Trehalose <=> Maltose  (cytosol)
   Genes: WP_087485671.1

52. Amylomaltase (maltotriose), EC 2.4.1.25
   Maltose + Maltotriose => D-Glucose + Maltotetraose  (cytosol)
   Genes: WP_087483380.1

53. Amylomaltase (maltotetraose), EC 2.4.1.25
   Maltose + Maltotetraose => D-Glucose + Maltopentaose  (cytosol)
   Genes: WP_087483380.1

54. Amylomaltase (maltopentaose), EC 2.4.1.25
   Maltose + Maltopentaose => D-Glucose + Maltohexaose  (cytosol)
   Genes: WP_087483380.1

55. Amylomaltase (maltohexaose), EC 2.4.1.25
   Maltose + Maltohexaose => D-Glucose + Maltoheptaose  (cytosol)
   Genes: WP_087483380.1

56. Maltodextrin glucosidase (maltoheptaose), EC 3.2.1.20
   H2O + Maltoheptaose => D-Glucose + Maltohexaose  (cytosol)
   Genes: WP_087483744.1

57. Maltodextrin glucosidase (maltohexaose), EC 3.2.1.20
   H2O + Maltohexaose => D-Glucose + Maltopentaose  (cytosol)
   Genes: WP_087483744.1

58. Maltodextrin glucosidase (maltopentaose), EC 3.2.1.74
   H2O + Maltopentaose => D-Glucose + Maltotetraose  (cytosol)
   Genes: WP_087483744.1

59. Maltodextrin glucosidase (maltotetraose)
   H2O + Maltotetraose => D-Glucose + Maltotriose  (cytosol)
   Genes: WP_087483744.1

60. Maltodextrin glucosidase (maltotriose), EC 3.2.1.20
   H2O + Maltotriose => D-Glucose + Maltose  (cytosol)
   Genes: WP_087483744.1

61. 2-Oxobutanoate formate lyase, EC 2.3.1.54
   2-Oxobutanoate + CoA => Formate + Propanoyl-CoA  (cytosol)
   Genes: WP_087483206.1 or (WP_087483206.1 and WP_087483208.1)

62. 2-methylcitrate synthase, EC 2.3.3.5
   H2O + Oxaloacetate + Propanoyl-CoA => 2-Methylcitrate + CoA + H+  (cytosol)

63. 2-methylcitrate dehydratase, EC 4.2.1.79
   2-Methylcitrate => Cis-2-Methylaconitate + H2O  (cytosol)
   Genes: WP_087483282.1

64. 2-methylisocitrate dehydratase, EC 4.2.1.99
   Cis-2-Methylaconitate + H2O <=> Methylisocitrate  (cytosol)
   Genes: WP_087484796.1

65. Phenylacetate-CoA ligase, EC 6.2.1.30
   ATP + CoA + Phenylacetic acid => AMP + Phenylacetyl-CoA + Diphosphate  (cytosol)
   Genes: WP_087484096.1

66. Phosphoglycolate phosphatase, EC 3.1.3.18
   2-Phosphoglycolate + H2O => Glycolate + Phosphate  (cytosol)
   Genes: WP_087484539.1 or WP_087485932.1 or WP_087486384.1

67. Phosphomannomutase, EC 5.4.2.8
   D-Mannose 1-phosphate <=> D-Mannose 6-phosphate  (cytosol)
   Genes: WP_087483455.1 or WP_087484166.1 or WP_087485836.1 or WP_087485888.1

68. Mannose 6-phosphate phosphatase
   H2O + D-Mannose 6-phosphate => D-Mannose + Phosphate  (cytosol)
   Genes: WP_087484997.1

69. Hexokinase (D-mannose:ATP), EC 2.7.1.7
   ATP + D-Mannose => ADP + H+ + D-Mannose 6-phosphate  (cytosol)
   Genes: WP_087486322.1

70. Phosphopentomutase, EC 5.4.2, 5.4.2.2, 5.4.2.7
   Alpha-D-Ribose 1-phosphate <=> Alpha-D-Ribose 5-phosphate  (cytosol)
   Genes: WP_087485888.1

71. Ribokinase, EC 2.7.1.15
   ATP + D-Ribose => ADP + H+ + Alpha-D-Ribose 5-phosphate  (cytosol)
   Genes: WP_087484807.1 or WP_087486453.1

72. L-rhamnose isomerase, EC 5.3.1.14
   L-Rhamnose <=> L-Rhamnulose  (cytosol)
   Genes: WP_087485970.1

73. Rhamnulokinase, EC 2.7.1.5
   ATP + L-Rhamnulose => ADP + H+ + L-Rhamnulose 1-phosphate  (cytosol)
   Genes: WP_087485972.1

74. Rhamnulose-1-phosphate aldolase, EC 4.1.2.19
   L-Rhamnulose 1-phosphate <=> Dihydroxyacetone phosphate + L-Lactaldehyde  (cytosol)

75. Lactaldehyde dehydrogenase, EC 1.2.1.22
   H2O + L-Lactaldehyde + NAD+ => 2 H+ + L-Lactate + NADH  (cytosol)
   Genes: WP_087484721.1

76. Lacaldehyde reductase (S-propane-1,2-diol forming), EC 1.1.1.77
   H+ + L-Lactaldehyde + NADH <=> (S)-Propane-1,2-diol + NAD+  (cytosol)
   Genes: WP_087483777.1

77. Sucrose hydrolyzing enzyme, EC 3.2.1.48
   H2O + Sucrose => D-Fructose + D-Glucose  (cytosol)

78. 3-methyl-2-oxobutanoate dehydrogenase (ferredoxin)
   3-Methyl-2-oxobutanoate + CoA + Ferredoxin (oxidized form 4:2) <=> CO2 + H+ + Isobutyryl-CoA + Ferredoxin (reduced form 4:2)  (cytosol)

79. Xylose isomerase, EC 5.3.1.5
   D-Xylose <=> D-Xylulose  (cytosol)
   Genes: WP_087483896.1

80. Xylulokinase, EC 2.7.1.17
   ATP + D-Xylulose => ADP + H+ + D-Xylulose 5-phosphate  (cytosol)
   Genes: WP_087483715.1 or WP_087485993.1

81. Glycerol-3-phosphatase, EC 3.1.3.21
   Glycerol 3-phosphate + H2O => Glycerol + Phosphate  (cytosol)
   Genes: WP_087484402.1

82. Glycerol kinase, EC 2.7.1.30
   ATP + Glycerol => ADP + Glycerol 3-phosphate + H+  (cytosol)
   Genes: WP_087485999.1